MapMan bin: RNA biosynthesis > transcriptional regulation > WRKY transcription factor activity > transcription factor (WRKY)
Species: Sorghum bicolor
Database: MapMan bin assignment (PLAZA 5.0)
Identifier: 15.5.22.1
Parent bin: RNA biosynthesis > transcriptional regulation > WRKY transcription factor activity

Genes assigned to this bin (97):
LOC8084855, LOC8085396, LOC110431149, LOC8067618, LOC8072154, LOC110435243, LOC8067619, LOC8082339, LOC8086449, LOC8058421, Sobic.004G138400, LOC8062248, LOC8078066, LOC8074857, LOC8078649, LOC8070962, LOC8086285, LOC8064126, LOC8086215, LOC8058817, LOC8083698, LOC8073175, LOC8060845, LOC8085397, LOC8057209,
LOC8055943, LOC8067012, LOC8061067, LOC8075807, LOC8078365, LOC8066274, LOC8057272, LOC8054578, LOC8085916, LOC8070015, LOC8062129, LOC8067620, LOC8078145, LOC8078745, LOC8060253, LOC8075540, LOC8084427, LOC8081486, LOC8069747, LOC8084860, LOC110433107, LOC8074851, LOC8074856, LOC8055531, LOC8068964,
LOC8078230, LOC8054970, LOC8074454, LOC8057712, LOC8063931, LOC8054521, LOC8061162, LOC8077007, LOC8061655, LOC8074138, LOC8058326, LOC8060252, Sobic.008G028800, LOC8073976, LOC8072077, LOC8054108, LOC8078942, LOC8057714, LOC8071033, LOC8057713, LOC8074855, LOC8058420, LOC8068198, Sobic.007G085300, LOC8058893,
LOC110436938, LOC8058691, LOC110430291, LOC8055850, LOC8057730, LOC8064748, LOC8076992, LOC8074604, LOC8078744, LOC8063612, LOC8064208, LOC8070732, LOC8085964, LOC8064699, LOC8059180, LOC8083816, LOC8061826, LOC8071106, LOC8077628, LOC8080015, LOC8071350, LOC8071916
